# Glutathione metabolism - Proteus columbae
KEGG pathway pcol00480
Organism: Proteus columbae (Prokaryotes > Bacteria > Enterobacteria > Proteus)
Derived from the reference map by orthology, which does not show that the pathway is active here.
Only part of this genome's gene assignments is listed here.
Class: Metabolism > Metabolism of other amino acids

## Glutathione biosynthesis, glutamate => glutathione (module M00118, complete in this genome)
Step 1: L-Glutamate => gamma-L-Glutamyl-L-cysteine. ATP + L-Glutamate + L-Cysteine <=> ADP + Orthophosphate + gamma-L-Glutamyl-L-cysteine (R00894, EC 6.3.2.2). Catalysed by glutamate---cysteine ligase: F1325_04655.
Step 2: gamma-L-Glutamyl-L-cysteine => Glutathione. ATP + gamma-L-Glutamyl-L-cysteine + Glycine <=> ADP + Orthophosphate + Glutathione (R00497, EC 6.3.2.3). Catalysed by glutathione synthase: gshB (F1325_04450).

## Further reactions
  5-Oxoproline => L-Glutamate. ATP + 5-Oxoproline + 2 H2O <=> ADP + Orthophosphate + L-Glutamate (R00251, EC 3.5.2.9). Catalysed by 5-oxoprolinase (ATP-hydrolysing) subunit A: F1325_02110.
  NADPH + Glutathione disulfide => NADP+ + Glutathione. 2 Glutathione + NADP+ <=> Glutathione disulfide + NADPH + H+ (R00115, EC 1.8.1.7). Catalysed by glutathione reductase (NADPH): gorA (F1325_17705).
  Glutathione => Cys-Gly + L-Glutamate. Glutathione + H2O <=> Cys-Gly + L-Glutamate (R00494, EC 3.4.19.13). Catalysed by gamma-glutamyltranspeptidase / glutathione hydrolase: ggt (F1325_03280).
  Cys-Gly => Glycine + L-Cysteine. Cys-Gly + H2O <=> L-Cysteine + Glycine (R00899, EC 3.4.11.1, 3.4.11.2, 3.4.11.23, 3.4.13.-). Catalysed by leucyl aminopeptidase: pepA (F1325_01670); aminopeptidase N: pepN (F1325_06145); dipeptidase D: pepD (F1325_04565); PepB aminopeptidase: pepB (F1325_12925).
  Glutathione + L-Amino acid => (5-L-Glutamyl)-L-amino acid + Cys-Gly. Glutathione + L-Amino acid <=> Cys-Gly + (5-L-Glutamyl)-L-amino acid (R01262, EC 2.3.2.2). Catalysed by gamma-glutamyltranspeptidase / glutathione hydrolase: ggt.
  Spermidine + Glutathione => Glutathionylspermidine. ATP + Glutathione + Spermidine <=> ADP + Orthophosphate + Glutathionylspermidine (R01917, EC 6.3.1.8). Catalysed by glutathionylspermidine amidase/synthetase: F1325_03865.
  Glutathionylspermidine => Spermidine + Glutathione. Glutathionylspermidine + H2O <=> Glutathione + Spermidine (R01918, EC 3.5.1.78). Catalysed by glutathionylspermidine amidase/synthetase: F1325_03865.
  RX + Glutathione => R-S-Glutathione. RX + Glutathione <=> Halide + R-S-Glutathione (R03522, EC 2.5.1.18). Catalysed by glutathione S-transferase: F1325_05795, gstA (F1325_08680), F1325_11000.
  R-S-Glutathione => R-S-Cysteinylglycine + L-Glutamate. R-S-Glutathione + H2O <=> R-S-Cysteinylglycine + L-Glutamate (R03916, EC 2.3.2.2). Catalysed by gamma-glutamyltranspeptidase / glutathione hydrolase: ggt.
  R-S-Cysteinylglycine => S-Substituted L-cysteine + Glycine. R-S-Cysteinylglycine + H2O <=> S-Substituted L-cysteine + Glycine (R04951, EC 3.4.11.1, 3.4.11.2, 3.4.11.23, 3.4.13.-). Catalysed by leucyl aminopeptidase: pepA; aminopeptidase N: pepN; dipeptidase D: pepD; PepB aminopeptidase: pepB.
  NADP+ => NADPH. Isocitrate + NADP+ <=> 2-Oxoglutarate + CO2 + NADPH + H+ (R00267, EC 1.1.1.42). Catalysed by isocitrate dehydrogenase: F1325_07765.
  NADP+ => NADPH. 6-Phospho-D-gluconate + NADP+ <=> D-Ribulose 5-phosphate + CO2 + NADPH + H+ (R01528, EC 1.1.1.44). Catalysed by 6-phosphogluconate dehydrogenase: gndA (F1325_05720).
  NADP+ => NADPH. beta-D-Glucose 6-phosphate + NADP+ <=> D-Glucono-1,5-lactone 6-phosphate + NADPH + H+ (R02736, EC 1.1.1.363, 1.1.1.49). Catalysed by glucose-6-phosphate 1-dehydrogenase: zwf (F1325_09995).
  L-Ornithine => Putrescine. L-Ornithine <=> Putrescine + CO2 (R00670, EC 4.1.1.17). Catalysed by ornithine decarboxylase: F1325_14330.

## Modules complete in this genome
  Glutathione biosynthesis, glutamate => glutathione (M00118)
